Folate biosynthesis - Peribacillus frigoritolerans
KEGG pathway pfri00790
Organism: Peribacillus frigoritolerans (Prokaryotes > Bacteria > Bacilli > Peribacillus)
The steps and any description are KEGG's general ones. This genome's genes are matched to them by orthology.
Class: Metabolism > Metabolism of cofactors and vitamins

[Tetrahydrofolate biosynthesis, GTP => THF (module M00126, complete in this genome)]
Step 1: GTP => Formamidopyrimidine nucleoside triphosphate. GTP + H2O <=> Formamidopyrimidine nucleoside triphosphate (R00428, EC 3.5.4.16). Catalysed by GTP cyclohydrolase IA: folE (L8956_16135).
Step 2: Formamidopyrimidine nucleoside triphosphate => 2,5-Diaminopyrimidine nucleoside triphosphate. Formamidopyrimidine nucleoside triphosphate + H2O <=> 2,5-Diaminopyrimidine nucleoside triphosphate + Formate (R05046, EC 3.5.4.16). Catalysed by GTP cyclohydrolase IA: folE.
Step 3: 2,5-Diaminopyrimidine nucleoside triphosphate <=> 2,5-Diamino-6-(5'-triphosphoryl-3',4'-trihydroxy-2'-oxopentyl)-amino-4-oxopyrimidine (R05048, EC 3.5.4.16). Catalysed by GTP cyclohydrolase IA: folE.
Step 4: 2,5-Diamino-6-(5'-triphosphoryl-3',4'-trihydroxy-2'-oxopentyl)-amino-4-oxopyrimidine => 7,8-Dihydroneopterin 3'-triphosphate. 7,8-Dihydroneopterin 3'-triphosphate + H2O <=> 2,5-Diamino-6-(5'-triphosphoryl-3',4'-trihydroxy-2'-oxopentyl)-amino-4-oxopyrimidine (R04639, EC 3.5.4.16). Catalysed by GTP cyclohydrolase IA: folE.
Step 5: 7,8-Dihydroneopterin 3'-triphosphate => Dihydroneopterin phosphate. Reaction R04638. No gene is listed for this step.
Step 6: Dihydroneopterin phosphate => 7,8-Dihydroneopterin. Reaction R04621. No gene is listed for this step.
- Alternative to steps 5-6: 7,8-Dihydroneopterin 3'-triphosphate => 7,8-Dihydroneopterin. 7,8-Dihydroneopterin 3'-triphosphate + 3 H2O <=> 7,8-Dihydroneopterin + 3 Orthophosphate (R04620, EC 3.1.3.1). Catalysed by alkaline phosphatase: L8956_24005, L8956_24045, L8956_25370; alkaline phosphatase D: L8956_10730.
Step 7: 7,8-Dihydroneopterin => 6-(Hydroxymethyl)-7,8-dihydropterin. 7,8-Dihydroneopterin <=> Glycolaldehyde + 6-(Hydroxymethyl)-7,8-dihydropterin (R03504, EC 4.1.2.25). Catalysed by 7,8-dihydroneopterin aldolase/epimerase/oxygenase: folB (L8956_00440).
Step 8: 6-(Hydroxymethyl)-7,8-dihydropterin => 6-Hydroxymethyl-7,8-dihydropterin diphosphate. ATP + 6-(Hydroxymethyl)-7,8-dihydropterin <=> AMP + 6-Hydroxymethyl-7,8-dihydropterin diphosphate (R03503, EC 2.7.6.3). Catalysed by 2-amino-4-hydroxy-6-hydroxymethyldihydropteridine diphosphokinase: folK (L8956_00445).
Step 9: From the product of step 7: 6-(Hydroxymethyl)-7,8-dihydropterin => Dihydropteroate. 6-(Hydroxymethyl)-7,8-dihydropterin + 4-Aminobenzoate <=> Dihydropteroate + H2O (R03066, EC 2.5.1.15). Catalysed by dihydropteroate synthase: folP (L8956_00435).
Step 10: From the product of step 8: 6-Hydroxymethyl-7,8-dihydropterin diphosphate => Dihydropteroate. 6-Hydroxymethyl-7,8-dihydropterin diphosphate + 4-Aminobenzoate <=> Diphosphate + Dihydropteroate (R03067, EC 2.5.1.15). Catalysed by dihydropteroate synthase: folP.
Step 11: Dihydropteroate => Dihydrofolate. ATP + Dihydropteroate + L-Glutamate <=> ADP + Orthophosphate + Dihydrofolate (R02237, EC 6.3.2.12, 6.3.2.17). Catalysed by dihydrofolate synthase / folylpolyglutamate synthase: L8956_18245.
Step 12: Dihydrofolate <=> Tetrahydrofolate. Tetrahydrofolate + NAD+ <=> Dihydrofolate + NADH + H+ (R00936, EC 1.5.1.3). Catalysed by dihydrofolate reductase: L8956_14915. Alternatively: Tetrahydrofolate + NADP+ <=> Dihydrofolate + NADPH + H+ (R00939, EC 1.5.1.3). Catalysed by dihydrofolate reductase: L8956_14915.

[PreQ1 biosynthesis, GTP => 7-Aminomethyl-7-deazaguanine (module M00988, complete in this genome)]
Step 1: GTP => Formamidopyrimidine nucleoside triphosphate. Reaction R00428 (folE), as in step 1 of module M00126.
Step 2: Formamidopyrimidine nucleoside triphosphate => 2,5-Diaminopyrimidine nucleoside triphosphate. Reaction R05046 (folE), as in step 2 of module M00126.
Step 3: 2,5-Diaminopyrimidine nucleoside triphosphate => 2,5-Diamino-6-(5'-triphosphoryl-3',4'-trihydroxy-2'-oxopentyl)-amino-4-oxopyrimidine. Reaction R05048 (folE), as in step 3 of module M00126.
Step 4: 2,5-Diamino-6-(5'-triphosphoryl-3',4'-trihydroxy-2'-oxopentyl)-amino-4-oxopyrimidine => 7,8-Dihydroneopterin 3'-triphosphate. Reaction R04639 (folE), as in step 4 of module M00126.
Step 5: 7,8-Dihydroneopterin 3'-triphosphate => 6-Carboxy-5,6,7,8-tetrahydropterin. 7,8-Dihydroneopterin 3'-triphosphate + H2O <=> 6-Carboxy-5,6,7,8-tetrahydropterin + Acetaldehyde + Triphosphate (R09959, EC 4.1.2.50). Catalysed by 6-pyruvoyltetrahydropterin/6-carboxytetrahydropterin synthase: queD (L8956_19545).
Step 6: 6-Carboxy-5,6,7,8-tetrahydropterin => 7-Carboxy-7-carbaguanine. 6-Carboxy-5,6,7,8-tetrahydropterin <=> 7-Carboxy-7-carbaguanine + Ammonia (R10002, EC 4.3.99.3). Catalysed by 7-carboxy-7-deazaguanine synthase: queE (L8956_19540).
Step 7: 7-Carboxy-7-carbaguanine => 7-Cyano-7-carbaguanine. 2 ATP + Ammonia + 7-Carboxy-7-carbaguanine <=> 2 AMP + 2 Diphosphate + 7-Cyano-7-carbaguanine (R09978, EC 6.3.4.20). Catalysed by 7-cyano-7-deazaguanine synthase: queC (L8956_19550).
Step 8: 7-Cyano-7-carbaguanine => 7-Aminomethyl-7-carbaguanine. 7-Aminomethyl-7-carbaguanine + 2 NADP+ <=> 7-Cyano-7-carbaguanine + 2 NADPH + 2 H+ (R07605, EC 1.7.1.13). Catalysed by 7-cyano-7-deazaguanine reductase: queF (L8956_02920).

[Molybdenum cofactor biosynthesis, GTP => molybdenum cofactor (module M00880, complete in this genome)]
Step 1: GTP => (8S)-3',8-Cyclo-7,8-dihydroguanosine 5'-triphosphate. GTP + S-Adenosyl-L-methionine + Reduced acceptor <=> (8S)-3',8-Cyclo-7,8-dihydroguanosine 5'-triphosphate + 5'-Deoxyadenosine + L-Methionine + Acceptor (R09394, EC 4.1.99.22). Catalysed by GTP 3',8-cyclase: moaA (L8956_06385).
Step 2: (8S)-3',8-Cyclo-7,8-dihydroguanosine 5'-triphosphate => Precursor Z. (8S)-3',8-Cyclo-7,8-dihydroguanosine 5'-triphosphate + H2O <=> Precursor Z + Diphosphate (R11372, EC 4.6.1.17). Catalysed by cyclic pyranopterin monophosphate synthase: moaC (L8956_01615).
Step 3: Precursor Z => Molybdopterin. Precursor Z + 2 Thiocarboxy-[sulfur-carrier protein] <=> Molybdopterin + 2 Sulfur-carrier protein (R09395, EC 2.8.1.12). Catalysed by molybdopterin synthase catalytic subunit: L8956_25940.
Step 4: Molybdopterin => Adenylated molybdopterin. ATP + Molybdopterin <=> Diphosphate + Adenylated molybdopterin (R09726, EC 2.7.7.75). Catalysed by molybdopterin adenylyltransferase: L8956_18915.
Step 5: Adenylated molybdopterin => Molybdoenzyme molybdenum cofactor. Adenylated molybdopterin + Molybdate <=> Molybdoenzyme molybdenum cofactor + AMP + H2O (R09735, EC 2.10.1.1). Catalysed by molybdopterin molybdotransferase: L8956_03185.

[Further reactions]
- GTP => 2,5-Diamino-6-(5-phospho-D-ribosylamino)pyrimidin-4(3H)-one. GTP + 4 H2O <=> Formate + 2,5-Diamino-6-(5-phospho-D-ribosylamino)pyrimidin-4(3H)-one + 2 Orthophosphate (R00425, EC 3.5.4.25). Catalysed by GTP cyclohydrolase II: L8956_10540, L8956_24385.
- 7,8-Dihydroneopterin 3'-triphosphate => 6-Pyruvoyltetrahydropterin. 7,8-Dihydroneopterin 3'-triphosphate <=> 6-Pyruvoyltetrahydropterin + Triphosphate (R04286, EC 4.2.3.12). Catalysed by 6-pyruvoyltetrahydropterin/6-carboxytetrahydropterin synthase: queD.
- 7,8-Dihydroneopterin => 7,8-Dihydroxanthopterin. 7,8-Dihydroneopterin + Oxygen <=> 7,8-Dihydroxanthopterin + Formate + Glycolaldehyde (R11037, EC 1.13.11.81). Catalysed by 7,8-dihydroneopterin aldolase/epimerase/oxygenase: folB.
- 7,8-Dihydroneopterin <=> 7,8-Dihydromonapterin (R11073, EC 5.1.99.8). Catalysed by 7,8-dihydroneopterin aldolase/epimerase/oxygenase: folB.
- Dihydrofolate <=> Folate. Dihydrofolate + NAD+ <=> Folate + NADH + H+ (R02235, EC 1.5.1.3). Catalysed by dihydrofolate reductase: L8956_14915.
- Folate => Tetrahydrofolate. Tetrahydrofolate + 2 NAD+ <=> Folate + 2 NADH + 2 H+ (R00937, EC 1.5.1.3). Catalysed by dihydrofolate reductase: L8956_14915.
- Tetrahydrofolate <=> THF-L-glutamate. ATP + Tetrahydrofolate + L-Glutamate <=> ADP + Orthophosphate + THF-L-glutamate (R00942, EC 6.3.2.17). Catalysed by dihydrofolate synthase / folylpolyglutamate synthase: L8956_18245.
- Folate => Tetrahydrofolate. Tetrahydrofolate + 2 NADP+ <=> Folate + 2 NADPH + 2 H+ (R00940, EC 1.5.1.3). Catalysed by dihydrofolate reductase: L8956_14915.
- Dihydrofolate <=> Folate. Dihydrofolate + NADP+ <=> Folate + NADPH + H+ (R02236, EC 1.5.1.3). Catalysed by dihydrofolate reductase: L8956_14915.
- 7,8-Dihydrobiopterin => Tetrahydrobiopterin. Tetrahydrobiopterin + NADP+ <=> 7,8-Dihydrobiopterin + NADPH + H+ (R11765, EC 1.5.1.3). Catalysed by dihydrofolate reductase: L8956_14915.
- Molybdoenzyme molybdenum cofactor => Guanylyl molybdenum cofactor. Molybdoenzyme molybdenum cofactor + GTP <=> Guanylyl molybdenum cofactor + Diphosphate (R11581, EC 2.7.7.77). Catalysed by molybdenum cofactor guanylyltransferase: L8956_25945.
- Molybdoenzyme molybdenum cofactor => Cytidylyl molybdenum cofactor. Molybdoenzyme molybdenum cofactor + CTP <=> Cytidylyl molybdenum cofactor + Diphosphate (R11582, EC 2.7.7.76). Catalysed by molybdenum cofactor cytidylyltransferase: L8956_09900.
- Chorismate => 4-Amino-4-deoxychorismate. Chorismate + L-Glutamine <=> 4-Amino-4-deoxychorismate + L-Glutamate (R01716, EC 2.6.1.85). Catalysed by para-aminobenzoate synthetase / 4-amino-4-deoxychorismate lyase: pabB (L8956_13280).
- 4-Amino-4-deoxychorismate => 4-Aminobenzoate. 4-Amino-4-deoxychorismate <=> 4-Aminobenzoate + Pyruvate (R05553, EC 4.1.3.38). Catalysed by para-aminobenzoate synthetase / 4-amino-4-deoxychorismate lyase: pabB.
- THF-polyglutamate <=> THF-polyglutamate. ATP + THF-polyglutamate(n) + L-Glutamate <=> ADP + Orthophosphate + THF-polyglutamate(n+1) (R04241, EC 6.3.2.17). Catalysed by dihydrofolate synthase / folylpolyglutamate synthase: L8956_18245.

[Other genes on the map]
- [EC:3.1.3.1]

[Modules complete in this genome]
- Tetrahydrofolate biosynthesis, GTP => THF (M00126)
- Molybdenum cofactor biosynthesis, GTP => molybdenum cofactor (M00880)
- PreQ1 biosynthesis, GTP => 7-Aminomethyl-7-deazaguanine (M00988)
